Leukotriene B4 biosynthesis in Corythaixoides concolor

Class: Lipid metabolism. Proteins placed by automatic annotation (unreviewed entries).

Member: leukotriene-A4 hydrolase (EC 3.3.2.6). Genes: Lta4h (CORCON_R00916, A0A7L0FNW6)
  leukotriene A4 + H2O = leukotriene B4 [RHEA:22324]
